A KEGG organism pathway
Organism: Lachnoanaerobaculum umeaense (Prokaryotes > Bacteria > Clostridia > Lachnoanaerobaculum)
Genes are placed on KEGG's reference pathway by orthology. The organism may not use every step.

[Genes]
  D4A81_05405: N-acetylmuramoyl-L-alanine amidase [K01448; EC 3.5.1.28]
  D4A81_00895: serine protease [K04771; EC 3.4.21.107]
  D4A81_01105: PDZ domain-containing protein [K04771; EC 3.4.21.107]

The pathway described above: Cationic antimicrobial peptide (CAMP) resistance - Lachnoanaerobaculum umeaense
KEGG pathway lua01503
Class: Human Diseases > Drug resistance: antimicrobial
